Pathway: alpha-Linolenic acid metabolism - Delphinus delphis (saddleback dolphin)
KEGG pathway ddp00592
Organism: Delphinus delphis (saddleback dolphin) (Eukaryotes > Animals > Mammals > Artiodactyla)
Derived from the reference map by orthology, which does not show that the pathway is active here.
Class: Metabolism > Lipid metabolism

Reactions
OPC8-CoA => trans-2-Enoyl-OPC8-CoA. OPC8-CoA + FAD <=> trans-2-Enoyl-OPC8-CoA + FADH2 (R07888, EC 1.3.3.6). Catalysed by acyl-CoA oxidase: ACOX1 (132414028), ACOX3 (132426185).
3-Oxo-OPC8-CoA => OPC6-CoA. OPC6-CoA + Acetyl-CoA <=> CoA + 3-Oxo-OPC8-CoA (R07891, EC 2.3.1.16). Catalysed by acetyl-CoA acyltransferase 1: ACAA1 (132432155).
OPC6-CoA => trans-2-Enoyl-OPC6-CoA. OPC6-CoA + FAD <=> trans-2-Enoyl-OPC6-CoA + FADH2 (R07892, EC 1.3.3.6). Catalysed by acyl-CoA oxidase: ACOX1, ACOX3.
3-Oxo-OPC6-CoA => OPC4-CoA. OPC4-CoA + Acetyl-CoA <=> CoA + 3-Oxo-OPC6-CoA (R07895, EC 2.3.1.16). Catalysed by acetyl-CoA acyltransferase 1: ACAA1.
OPC4-CoA => trans-2-Enoyl-OPC4-CoA. OPC4-CoA + FAD <=> trans-2-Enoyl-OPC4-CoA + FADH2 (R07896, EC 1.3.3.6). Catalysed by acyl-CoA oxidase: ACOX1, ACOX3.
3-Oxo-OPC4-CoA => (+)-7-Isojasmonic acid CoA. (+)-7-Isojasmonic acid CoA + Acetyl-CoA <=> CoA + 3-Oxo-OPC4-CoA (R07899, EC 2.3.1.16). Catalysed by acetyl-CoA acyltransferase 1: ACAA1.
(9Z,12Z,15Z)-Octadecatrienoic acid => Stearidonic acid. (9Z,12Z,15Z)-Octadecatrienoic acid + Reduced acceptor + Oxygen <=> Stearidonic acid + Acceptor + 2 H2O (R07861, EC 1.14.19.-). Catalysed by acyl-CoA 6-desaturase (Delta-6 desaturase): FADS2 (132429973).
Phosphatidylcholine => (9Z,12Z,15Z)-Octadecatrienoic acid. Phosphatidylcholine + H2O <=> 1-Acyl-sn-glycero-3-phosphocholine + (9Z,12Z,15Z)-Octadecatrienoic acid (R07859, EC 3.1.1.4). Catalysed by secretory phospholipase A2: PLA2G5 (132413175), 132413269, PLA2G12A (132426107), 132427932, PLA2G2F (132435747), PLA2G1B (132436486), PLA2G3 (132436535), 132437674, PLA2G12B (132439938); phospholipase B1, membrane-associated: PLB1 (132435480); cytosolic phospholipase A2: PLA2G4E (132419669), PLA2G4D (132419670), PLA2G4F (132419671), PLA2G4B (132420543), PLA2G4A (132424090); calcium-independent phospholipase A2: PLA2G6 (132434071); HRAS-like suppressor 3: 132430009.
Phosphatidylcholine => (9Z,12Z,15Z)-Octadecatrienoic acid. Phosphatidylcholine + H2O <=> 2-Acyl-sn-glycero-3-phosphocholine + (9Z,12Z,15Z)-Octadecatrienoic acid (R07860, EC 3.1.1.32). Catalysed by HRAS-like suppressor 3: 132430009.
